Fatty acid activation in Draconibacterium orientale FH5
Subsystem of EMBL GEMs Draconibacterium orientale FH5, a genome-scale metabolic model of Draconibacterium orientale FH5. It holds 3 reactions and 3 genes.
The model file names no subsystems; reactions are grouped by the subsystem or pathway that their identifiers have in BiGG, VMH, KEGG or MetaCyc, so a group may be only a fragment of its pathway.

1. Fatty acid  CoA ligase  hexadecanoate, EC 6.2.1.3
   ATP + CoA + Hexadecanoate (n-C16:0) → AMP + Palmitoyl-CoA (n-C16:0CoA) + Diphosphate  (cytosol)
   Genes: BMW53_RS06445 or BMW53_RS06785 or BMW53_RS16290

2. Fatty acid  CoA ligase  hexadecenoate
   ATP + CoA + Hexadecenoate (n-C16:1) → AMP + Hexadecenoyl-CoA (n-C16:1CoA) + Diphosphate  (cytosol)
   Genes: BMW53_RS06785 or BMW53_RS16290

3. Fatty acid  CoA ligase  octadecenoate
   ATP + CoA + Octadecenoate (n-C18:1) → AMP + Octadecenoyl-CoA (n-C18:1CoA) + Diphosphate  (cytosol)
   Genes: BMW53_RS06785 or BMW53_RS16290